Pathway: Pyrimidine metabolism - Desulfovibrio subterraneus
KEGG pathway dsb00240
Organism: Desulfovibrio subterraneus (Prokaryotes > Bacteria > Thermodesulfobacteriota > Desulfovibrio)
Derived from the reference map by orthology, which does not show that the pathway is active here.
Class: Metabolism > Nucleotide metabolism

[Pyrimidine ribonucleotide biosynthesis, UMP => UDP/UTP,CDP/CTP (module M00052, complete in this genome)]
1. UMP <=> UDP. ATP + UMP <=> ADP + UDP (R00158, EC 2.7.4.22). Catalysed by uridylate kinase: pyrH (LN040_15935).
2. UDP <=> UTP. ATP + UDP <=> ADP + UTP (R00156, EC 2.7.4.6). Catalysed by nucleoside-diphosphate kinase: ndk (LN040_16485).
3. UTP => CTP. ATP + UTP + Ammonia <=> ADP + Orthophosphate + CTP (R00571, EC 6.3.4.2). Catalysed by CTP synthase: LN040_02355. Alternatively: ATP + UTP + L-Glutamine + H2O <=> ADP + Orthophosphate + CTP + L-Glutamate (R00573, EC 6.3.4.2). Catalysed by CTP synthase: LN040_02355.
4. CTP <=> CDP. ATP + CDP <=> ADP + CTP (R00570, EC 2.7.4.6). Catalysed by nucleoside-diphosphate kinase: ndk.

[De novo pyrimidine biosynthesis, glutamine (+ PRPP) => UMP (module M00051, partly present)]
1. L-Glutamine => Carbamoyl phosphate. 2 ATP + L-Glutamine + HCO3- + H2O <=> 2 ADP + Orthophosphate + L-Glutamate + Carbamoyl phosphate (R00575, EC 6.3.5.5). Catalysed by carbamoyl-phosphate synthase large subunit: carB (LN040_12505); carbamoyl-phosphate synthase small subunit: carA (LN040_12775).
2. Carbamoyl phosphate => N-Carbamoyl-L-aspartate. Carbamoyl phosphate + L-Aspartate <=> Orthophosphate + N-Carbamoyl-L-aspartate (R01397, EC 2.1.3.2). Catalysed by aspartate carbamoyltransferase catalytic subunit: LN040_06870.
3. N-Carbamoyl-L-aspartate <=> (S)-Dihydroorotate. (S)-Dihydroorotate + H2O <=> N-Carbamoyl-L-aspartate (R01993, EC 3.5.2.3). Catalysed by dihydroorotase: LN040_06875.
4. (S)-Dihydroorotate <=> Orotate. (S)-Dihydroorotate + NAD+ <=> Orotate + H+ + NADH (R01869, EC 1.3.1.14). Catalysed by dihydroorotate dehydrogenase electron transfer subunit: LN040_12420; dihydroorotate dehydrogenase (NAD+) catalytic subunit: LN040_12415.
5. Orotate + 5-Phospho-alpha-D-ribose 1-diphosphate <=> Orotidine 5'-phosphate. Orotidine 5'-phosphate + Diphosphate <=> Orotate + 5-Phospho-alpha-D-ribose 1-diphosphate (R01870, EC 2.4.2.10). Catalysed by orotate phosphoribosyltransferase: pyrE (LN040_15285).
6. Orotidine 5'-phosphate => UMP. Orotidine 5'-phosphate <=> UMP + CO2 (R00965, EC 4.1.1.23). Catalysed by orotidine-5'-phosphate decarboxylase: pyrF (LN040_16165).

[Pyrimidine deoxyribonucleotide biosynthesis, UDP => dTTP (module M00938, partly present)]
1. UDP => dUDP. dUDP + Thioredoxin disulfide + H2O <=> Thioredoxin + UDP (R02018, EC 1.17.4.1). Catalysed by ribonucleoside-diphosphate reductase alpha chain: LN040_11420.
2. dUDP <=> dUTP. ATP + dUDP <=> ADP + dUTP (R02331, EC 2.7.4.6). Catalysed by nucleoside-diphosphate kinase: ndk.
3. dUTP => dUMP. dUTP + H2O <=> dUMP + Diphosphate (R02100, EC 3.6.1.23). Catalysed by dUTP diphosphatase: dut (LN040_16745).
4. dUMP => dTMP. 5,10-Methylenetetrahydrofolate + dUMP + NADPH + H+ <=> Tetrahydrofolate + dTMP + NADP+ (R06613, EC 2.1.1.148). Catalysed by thymidylate synthase (FAD): thyX (LN040_17745).
5. dTMP => dTDP. ATP + dTMP <=> ADP + dTDP (R02094, EC 2.7.4.9). Catalysed by dTMP kinase: tmk (LN040_01240).
6. dTDP <=> dTTP. ATP + dTDP <=> ADP + dTTP (R02093, EC 2.7.4.6). Catalysed by nucleoside-diphosphate kinase: ndk.

[Deoxyribonucleotide biosynthesis, ADP/GDP/CDP/UDP => dATP/dGTP/dCTP/dUTP (module M00053, partly present)]
1. ADP => dADP. dADP + Thioredoxin disulfide + H2O <=> Thioredoxin + ADP (R02017, EC 1.17.4.1). Catalysed by ribonucleoside-diphosphate reductase alpha chain: LN040_11420.
2. dADP => dATP. ATP + dADP <=> ADP + dATP (R01137, EC 2.7.4.6). Catalysed by nucleoside-diphosphate kinase: ndk.
3. New starting compound: GDP => dGDP. dGDP + Thioredoxin disulfide + H2O <=> GDP + Thioredoxin (R02019, EC 1.17.4.1). Catalysed by ribonucleoside-diphosphate reductase alpha chain: LN040_11420.
4. dGDP => dGTP. ATP + dGDP <=> ADP + dGTP (R01857, EC 2.7.4.6). Catalysed by nucleoside-diphosphate kinase: ndk.
5. New starting compound: CDP => dCDP. dCDP + Thioredoxin disulfide + H2O <=> Thioredoxin + CDP (R02024, EC 1.17.4.1). Catalysed by ribonucleoside-diphosphate reductase alpha chain: LN040_11420.
6. dCDP <=> dCTP. ATP + dCDP <=> ADP + dCTP (R02326, EC 2.7.4.6). Catalysed by nucleoside-diphosphate kinase: ndk.
7. New starting compound: UDP => dUDP. Reaction R02018 (LN040_11420), as in step 1 of module M00938.
8. dUDP <=> dUTP. Reaction R02331 (ndk), as in step 2 of module M00938.

[Further reactions]
Uracil => UMP. UMP + Diphosphate <=> Uracil + 5-Phospho-alpha-D-ribose 1-diphosphate (R00966, EC 2.4.2.9). Catalysed by uracil phosphoribosyltransferase: upp (LN040_16975); pyrimidine operon attenuation protein / uracil phosphoribosyltransferase: pyrR (LN040_03215).
UMP => Uridine. UMP + H2O <=> Uridine + Orthophosphate (R00963, EC 3.1.3.5). Catalysed by 5'/3'-nucleotidase: surE (LN040_01230), surE (LN040_11295).
Uridine <=> Uracil. Uridine + Orthophosphate <=> Uracil + alpha-D-Ribose 1-phosphate (R01876, EC 2.4.2.2). Catalysed by purine/pyrimidine-nucleoside phosphorylase: LN040_15205.
dUMP => dUDP. ATP + dUMP <=> ADP + dUDP (R02098, EC 2.7.4.9). Catalysed by dTMP kinase: tmk.
dUMP => Deoxyuridine. dUMP + H2O <=> Deoxyuridine + Orthophosphate (R02102, EC 3.1.3.5). Catalysed by 5'/3'-nucleotidase: surE.
dTMP => Thymidine. dTMP + H2O <=> Thymidine + Orthophosphate (R01569, EC 3.1.3.5). Catalysed by 5'/3'-nucleotidase: surE.
Thymidine <=> Thymine + 2-Deoxy-D-ribose 1-phosphate. Thymidine + Orthophosphate <=> Thymine + 2-Deoxy-D-ribose 1-phosphate (R01570, EC 2.4.2.2). Catalysed by purine/pyrimidine-nucleoside phosphorylase: LN040_15205.
dTTP => dTMP. dTTP + H2O <=> dTMP + Diphosphate (R11323, EC 3.6.1.9, 3.6.1.-). Catalysed by nucleoside triphosphate diphosphatase: mazG (LN040_00690); nucleoside triphosphate pyrophosphatase: LN040_08440.
UTP => UMP. UTP + H2O <=> UMP + Diphosphate (R00662, EC 3.6.1.9, 3.6.1.-). Catalysed by nucleoside triphosphate diphosphatase: mazG; nucleoside triphosphate pyrophosphatase: LN040_08440.
UTP => dUTP. UTP + Formate <=> dUTP + CO2 + H2O (R11635, EC 1.1.98.6). Catalysed by ribonucleoside-triphosphate reductase (formate): LN040_12725, LN040_14720.
CTP => CMP. CTP + H2O <=> CMP + Diphosphate (R00515, EC 3.6.1.9, 3.6.1.-). Catalysed by nucleoside triphosphate diphosphatase: mazG; nucleoside triphosphate pyrophosphatase: LN040_08440.
Cytosine <=> Cytidine. Cytidine + Orthophosphate <=> Cytosine + alpha-D-Ribose 1-phosphate (R02296, EC 2.4.2.2). Catalysed by purine/pyrimidine-nucleoside phosphorylase: LN040_15205.
CMP => Cytidine. CMP + H2O <=> Cytidine + Orthophosphate (R00511, EC 3.1.3.5). Catalysed by 5'/3'-nucleotidase: surE.
CMP <=> CDP. ATP + CMP <=> ADP + CDP (R00512, EC 2.7.4.25). Catalysed by CMP/dCMP kinase: cmk (LN040_16985).
dCMP => dUMP. dCMP + H2O <=> dUMP + Ammonia (R01663, EC 3.5.4.12). Catalysed by dCMP deaminase: LN040_17635.
dCMP => Deoxycytidine. dCMP + H2O <=> Deoxycytidine + Orthophosphate (R01664, EC 3.1.3.5). Catalysed by 5'/3'-nucleotidase: surE.
dCMP <=> dCDP. ATP + dCMP <=> ADP + dCDP (R01665, EC 2.7.4.25). Catalysed by CMP/dCMP kinase: cmk.
2'-Deoxy-5-hydroxymethylcytidine-5'-diphosphate => 2'-Deoxy-5-hydroxymethylcytidine-5'-triphosphate. 2'-Deoxy-5-hydroxymethylcytidine-5'-diphosphate + ATP <=> 2'-Deoxy-5-hydroxymethylcytidine-5'-triphosphate + ADP (R00139, EC 2.7.4.6). Catalysed by nucleoside-diphosphate kinase: ndk.
CTP => dCTP. CTP + Formate <=> dCTP + CO2 + H2O (R11636, EC 1.1.98.6). Catalysed by ribonucleoside-triphosphate reductase (formate): LN040_12725, LN040_14720.
2',3'-Cyclic UMP => 3'-UMP. 2',3'-Cyclic UMP + H2O <=> 3'-UMP (R03538, EC 3.1.4.16). Catalysed by 2',3'-cyclic-nucleotide 2'-phosphodiesterase: LN040_07700.
3'-UMP => Uridine. 3'-UMP + H2O <=> Uridine + Orthophosphate (R01877, EC 3.1.3.6). Catalysed by 5'/3'-nucleotidase: surE.
2',3'-Cyclic CMP => 3'-CMP. 2',3'-Cyclic CMP + H2O <=> 3'-CMP (R03929, EC 3.1.4.16). Catalysed by 2',3'-cyclic-nucleotide 2'-phosphodiesterase: LN040_07700.
3'-CMP => Cytidine. 3'-CMP + H2O <=> Cytidine + Orthophosphate (R02370, EC 3.1.3.6). Catalysed by 5'/3'-nucleotidase: surE.

[Modules complete in this genome]
Pyrimidine ribonucleotide biosynthesis, UMP => UDP/UTP,CDP/CTP (M00052)
